GDP-alpha-D-mannose biosynthesis in Zygotorulaspora mrakii

Class: Nucleotide-sugar biosynthesis. Proteins placed by automatic annotation (unreviewed entries).

Sub-pathway: alpha-D-mannose 1-phosphate from D-fructose 6-phosphate
Step 1 of 2: mannose-6-phosphate isomerase (EC 5.3.1.8). Genes: HG535_0F02610 (A0A7H9B593)
  D-mannose 6-phosphate = D-fructose 6-phosphate [RHEA:12356]
Step 2 of 2: phosphomannomutase (EC 5.4.2.8). Genes: HG535_0D06080 (A0A7H9B4K0)
  alpha-D-mannose 1-phosphate = D-mannose 6-phosphate [RHEA:11140]

Sub-pathway: GDP-alpha-D-mannose from alpha-D-mannose 1-phosphate (GTP route)
Step 1 of 1: mannose-1-phosphate guanylyltransferase (EC 2.7.7.13). Genes: HG535_0B06230 (A0A7H9AYU1)
  alpha-D-mannose 1-phosphate + GTP + H(+) = GDP-alpha-D-mannose + diphosphate [RHEA:15229]
